# Oxidative phosphorylation - Paraburkholderia caledonica
KEGG pathway pcj00190
Organism: Paraburkholderia caledonica (Prokaryotes > Bacteria > Betaproteobacteria > Paraburkholderia)
Projected from a reference pathway through KEGG orthologs, so not all of it need apply to this organism.
Only part of this genome's gene assignments is listed here.
Class: Metabolism > Energy metabolism

## Reactions
- Succinate + Quinone => Fumarate + Hydroquinone. Quinone + Succinate <=> Hydroquinone + Fumarate (R02164, EC 1.3.5.1). Catalysed by succinate dehydrogenase flavoprotein subunit: CUJ87_27410; succinate dehydrogenase iron-sulfur subunit: sdhB (CUJ87_26785), sdhB (CUJ87_27405); succinate dehydrogenase cytochrome b subunit: sdhC (CUJ87_26770), sdhC (CUJ87_27420); succinate dehydrogenase membrane anchor subunit: sdhD (CUJ87_26775), sdhD (CUJ87_27415).
- Ubiquinone + NADH + H+ => Ubiquinol + NAD+. Ubiquinone + NADH + H+ + 4 H+ <=> Ubiquinol + NAD+ + 4 H+ (R11945, EC 7.1.1.2). Catalysed by NADH-quinone oxidoreductase subunit D: CUJ87_11350; NADH-quinone oxidoreductase subunit N: CUJ87_11300.

## Other genes on the map
- petA (CUJ87_15480): ubiquinol-cytochrome c reductase iron-sulfur subunit [K00411; EC 7.1.1.8]
- CUJ87_15475: cytochrome b [K00412]
- CUJ87_19415: hypothetical protein [K00425; EC 7.1.1.7]
- cydB (CUJ87_18265): cytochrome d ubiquinol oxidase subunit II [K00426; EC 7.1.1.7]
- ppk1 (CUJ87_12105): polyphosphate kinase [K00937; EC 2.7.4.1]
- atpD (CUJ87_16905): F-type H+/Na+-transporting ATPase subunit beta [K02112; EC 7.1.2.2, 7.2.2.1]
- CUJ87_16920: F0F1 ATP synthase subunit delta [K02113]
- CUJ87_16900: F0F1 ATP synthase subunit epsilon [K02114]
- CUJ87_01480: protoheme IX farnesyltransferase [K02257; EC 2.5.1.141]
- CUJ87_01445: cytochrome c oxidase assembly protein [K02258]
- CUJ87_01475: heme A synthase [K02259; EC 1.17.99.9]
- ctaD (CUJ87_01435): cytochrome c oxidase subunit I [K02274; EC 7.1.1.9]
- ctaD (CUJ87_18320): cytochrome c oxidase subunit I [K02274; EC 7.1.1.9]
- cyoA (CUJ87_18785): cytochrome o ubiquinol oxidase subunit II [K02297; EC 7.1.1.3]
- cyoB (CUJ87_18790): cytochrome o ubiquinol oxidase subunit I [K02298; EC 7.1.1.3]
- cyoC (CUJ87_18795): cytochrome o ubiquinol oxidase subunit III [K02299]
- cyoD (CUJ87_18800): cytochrome o ubiquinol oxidase subunit IV [K02300]
- CUJ87_00815: cytochrome C [K08738]
- CUJ87_24435: cytochrome C [K08738]
- ppk2 (CUJ87_18730): polyphosphate kinase [K22468; EC 2.7.4.34]
- ppk2 (CUJ87_24630): polyphosphate kinase [K22468; EC 2.7.4.34]
- ppk2 (CUJ87_25520): polyphosphate kinase [K22468; EC 2.7.4.34]

## Modules complete in this genome
- NADH:quinone oxidoreductase, prokaryotes (M00144)
- Succinate dehydrogenase, prokaryotes (M00149)
- Cytochrome bc1 complex respiratory unit (M00151)
- Cytochrome c oxidase, prokaryotes (M00155)
- Cytochrome o ubiquinol oxidase (M00417)
- F-type ATPase, prokaryotes and chloroplasts (M00157)
